Ethanolamine degradation in Photobacterium indicum

Class: Amine and polyamine degradation. Proteins placed by automatic annotation (unreviewed entries).

Member: ethanolamine ammonia-lyase (EC 4.3.1.7). Genes: eutB (C9J47_05305, A0A2T3LF46), eutC (C9J47_05310, A0A2T3LF75)
  ethanolamine = acetaldehyde + NH4(+) [RHEA:15313]
